A KEGG organism pathway
Organism: Marinobacter psychrophilus (Prokaryotes > Bacteria > other Gammaproteobacteria > Marinobacter)
Derived from the reference map by orthology, which does not show that the pathway is active here.

Interactions and regulation (reference wiring, genes placed by orthology)
- ABA45_03580 [ptsP] activates ABA45_12755 [ptsO] by phosphorylation.
- ABA45_12755 [ptsO] activates ABA45_12745 [ptsN] by phosphorylation.
- Nitrogen is linked to ABA45_12745 [ptsN] (relation type not given).

Genes
- ABA45_03580: phosphoenolpyruvate-protein phosphotransferase [K08484; EC 2.7.3.9]
- ABA45_12755: phosphocarrier protein HPr [K08485]
- ABA45_12745: PTS fructose transporter subunit IIA [K02806; EC 2.7.1.-]

The pathway described above: Phosphotransferase system (PTS) - Marinobacter psychrophilus
KEGG pathway mpq02060
Class: Environmental Information Processing > Membrane transport
